A KEGG organism pathway
Organism: Pseudomonas multiresinivorans (Prokaryotes > Bacteria > other Gammaproteobacteria > Pseudomonas)
Genes are placed on KEGG's reference pathway by orthology. The organism may not use every step.

## Reaction sequence 1
1. L-Valine <=> 3-Methyl-2-oxobutanoic acid. L-Valine + 2-Oxoglutarate <=> 3-Methyl-2-oxobutanoic acid + L-Glutamate (R01214, EC 2.6.1.42). Catalysed by branched-chain amino acid aminotransferase: G4G71_28715.
2. 3-Methyl-2-oxobutanoic acid => 2-Dehydropantoate. 5,10-Methylenetetrahydrofolate + 3-Methyl-2-oxobutanoic acid + H2O <=> Tetrahydrofolate + 2-Dehydropantoate (R01226, EC 2.1.2.11). Catalysed by 3-methyl-2-oxobutanoate hydroxymethyltransferase: panB (G4G71_07460), panB (G4G71_13905).
3. 2-Dehydropantoate <=> (R)-Pantoate. (R)-Pantoate + NADP+ <=> 2-Dehydropantoate + NADPH + H+ (R02472, EC 1.1.1.169). Catalysed by 2-dehydropantoate 2-reductase: G4G71_22690, G4G71_26775.
4. New starting compound: L-Aspartate => beta-Alanine. L-Aspartate <=> beta-Alanine + CO2 (R00489, EC 4.1.1.11). Catalysed by aspartate 1-decarboxylase: G4G71_07450.
5. (R)-Pantoate + beta-Alanine => Pantothenate. ATP + (R)-Pantoate + beta-Alanine <=> AMP + Diphosphate + Pantothenate (R02473, EC 6.3.2.1). Catalysed by pantoate--beta-alanine ligase: G4G71_07455.

## Reaction sequence 2
1. Pantothenate => D-4'-Phosphopantothenate. ATP + Pantothenate <=> ADP + D-4'-Phosphopantothenate (R03018, EC 2.7.1.33). Catalysed by type III pantothenate kinase: G4G71_29445.
2. D-4'-Phosphopantothenate => (R)-4'-Phosphopantothenoyl-L-cysteine. CTP + D-4'-Phosphopantothenate + L-Cysteine <=> CMP + Diphosphate + (R)-4'-Phosphopantothenoyl-L-cysteine (R04231, EC 6.3.2.5). Catalysed by phosphopantothenoylcysteine decarboxylase / phosphopantothenate---cysteine ligase: coaBC (G4G71_03965).
3. (R)-4'-Phosphopantothenoyl-L-cysteine => Pantetheine 4'-phosphate. (R)-4'-Phosphopantothenoyl-L-cysteine <=> Pantetheine 4'-phosphate + CO2 (R03269, EC 4.1.1.36). Catalysed by phosphopantothenoylcysteine decarboxylase / phosphopantothenate---cysteine ligase: coaBC.
4. Pantetheine 4'-phosphate <=> Dephospho-CoA. ATP + Pantetheine 4'-phosphate <=> Diphosphate + Dephospho-CoA (R03035, EC 2.7.7.3). Catalysed by pantetheine-phosphate adenylyltransferase: coaD (G4G71_00815).
5. Dephospho-CoA => CoA. ATP + Dephospho-CoA <=> ADP + CoA (R00130, EC 2.7.1.24). Catalysed by dephospho-CoA kinase: G4G71_27585.

## Further reactions
  3-Aminopropanal => beta-Alanine. 3-Aminopropanal + NAD+ + H2O <=> beta-Alanine + NADH + H+ (R00904, EC 1.2.1.3). Catalysed by aldehyde dehydrogenase (NAD+): G4G71_03205.
  Pantetheine 4'-phosphate <=> Dephospho-CoA. Dephospho-CoA + H2O <=> Pantetheine 4'-phosphate + AMP (R03036, EC 3.6.1.9). Catalysed by nucleoside triphosphate diphosphatase: mazG (G4G71_21870).
  CoA + Apo-[acyl-carrier protein] => Acyl-carrier protein + Adenosine 3',5'-bisphosphate. CoA + Apo-[acyl-carrier protein] <=> Adenosine 3',5'-bisphosphate + Acyl-carrier protein (R01625, EC 2.7.8.7). Catalysed by enterobactin synthetase component D / holo-[acyl-carrier protein] synthase: G4G71_23490.
  Acyl-carrier protein => Pantetheine 4'-phosphate + Apo-[acyl-carrier protein]. Acyl-carrier protein + H2O <=> Pantetheine 4'-phosphate + Apo-[acyl-carrier protein] (R01623, EC 3.1.4.14). Catalysed by acyl carrier protein phosphodiesterase: G4G71_08075.
  Pyruvate => (S)-2-Acetolactate. (S)-2-Acetolactate + CO2 <=> 2 Pyruvate (R00226, EC 2.2.1.6). Catalysed by acetolactate synthase I/II/III large subunit: G4G71_07575, G4G71_09270, G4G71_24305; acetolactate synthase I/III small subunit: ilvN (G4G71_07580).
  (S)-2-Acetolactate => (R)-2,3-Dihydroxy-3-methylbutanoate. (R)-2,3-Dihydroxy-3-methylbutanoate + NADP+ <=> (S)-2-Acetolactate + NADPH + H+ (R04439, EC 1.1.1.86). Catalysed by ketol-acid reductoisomerase: ilvC (G4G71_07585).
  (R)-2,3-Dihydroxy-3-methylbutanoate => 3-Methyl-2-oxobutanoic acid. (R)-2,3-Dihydroxy-3-methylbutanoate <=> 3-Methyl-2-oxobutanoic acid + H2O (R04441, EC 4.2.1.9). Catalysed by dihydroxy-acid dehydratase: ilvD (G4G71_04805).
  5,6-Dihydrouracil => 3-Ureidopropionate. 5,6-Dihydrouracil + H2O <=> 3-Ureidopropionate (R02269, EC 3.5.2.2). Catalysed by dihydropyrimidinase: hydA (G4G71_15310).
  Pantetheine => Pantetheine 4'-phosphate. ATP + Pantetheine <=> ADP + Pantetheine 4'-phosphate (R02971, EC 2.7.1.33). Catalysed by type III pantothenate kinase: G4G71_29445.
  N-((R)-Pantothenoyl)-L-cysteine => (R)-4'-Phosphopantothenoyl-L-cysteine. ATP + N-((R)-Pantothenoyl)-L-cysteine <=> ADP + (R)-4'-Phosphopantothenoyl-L-cysteine (R04391, EC 2.7.1.33). Catalysed by type III pantothenate kinase: G4G71_29445.

## Other genes on the map
  /: holo-[acyl-carrier protein] synthase [EC:6.3.2.14 2.7.8.7]

This pathway is Pantothenate and CoA biosynthesis - Pseudomonas multiresinivorans.
KEGG pathway pmui00770
Class: Metabolism > Metabolism of cofactors and vitamins

## Modules complete in this genome
  Valine/isoleucine biosynthesis, pyruvate => valine / 2-oxobutanoate => isoleucine (M00019)
  Pantothenate biosynthesis, valine/L-aspartate => pantothenate (M00119)
  Coenzyme A biosynthesis, pantothenate => CoA (M00120)
